Clusters of the STRING functional association network
Organism: Meyerozyma guilliermondii ATCC 6260
Each line gives the genes, then the name.

PGUG_01561, PGUG_02414, PGUG_02415, PGUG_03896, PGUG_03965, PGUG_04587, PGUG_05634 -> Tim10-like, and cAMP-dependent protein kinase regulator activity
MDM12, PGUG_00613, PGUG_00787, PGUG_00791, MDM10, PGUG_01061, PGUG_01999, MMM1, PGUG_03980, MDM34, PGUG_04678, PGUG_05273 -> Outer mitochondrial membrane protein complex
PGUG_00613, PGUG_00787, PGUG_00791, PGUG_03980, PGUG_04678 -> Pore complex, and Mitochondrion targeting sequence binding
PGUG_00652, PGUG_00682, PGUG_01732, PGUG_01815, PGUG_02376, PGUG_03165, PGUG_04676, PGUG_04778, PGUG_05399, PGUG_05644 -> Mitochondrial calcium ion transport, and Peroxisome
PGUG_01732, PGUG_01815, PGUG_02376, PGUG_05399, PGUG_05644 -> Mitochondrial calcium ion transport
MIC60, PGUG_01865, PGUG_02802, PGUG_03417, PGUG_05509 -> MICOS complex, and Bacterial surface antigen (D15)
PGUG_00159, PGUG_00311, PGUG_00525, PGUG_00589, PGUG_01590, PGUG_01698, PGUG_02485, PGUG_02600, RCF1, SHE9, PGUG_03050, PGUG_03805, PGUG_04070, PGUG_04929, PGUG_05371, PGUG_05848 -> Mixed, incl. Protein insertion into membrane from inner side, and Respiratory chain complex IV assembly
PGUG_00311, PGUG_00525, PGUG_01590, PGUG_01698, PGUG_02600, RCF1, PGUG_03805, PGUG_04070, PGUG_04929, PGUG_05371 -> Mixed, incl. Cysteine alpha-hairpin motif superfamily, and Respiratory chain complex IV assembly
PGUG_01590, PGUG_01698, PGUG_02600, PGUG_03805, PGUG_04070 -> Mixed, incl. Surfeit locus 1/4, and UbiA prenyltransferase family
PGUG_00975, PGUG_01900, PGUG_02694, PGUG_02755, PGUG_03155, PGUG_03736, PGUG_03754, PGUG_04192, PGUG_04272, CBP4, PGUG_05754 -> Mixed, incl. Respiratory chain complex III assembly, and ACP-like superfamily
PGUG_02755, PGUG_03155, PGUG_03736, PGUG_04192, CBP4, PGUG_05754 -> Mixed, incl. Cbp3p-Cbp6 complex, and ACP-like superfamily
PGUG_00975, PGUG_01900, PGUG_02694, PGUG_03754, PGUG_04272 -> Mixed, incl. Phospholipase A2 activity, and Development of symbiont in host
PGUG_00909, PGUG_01942, PGUG_02814, PGUG_02888, PGUG_03391, PGUG_03795, PGUG_04140, LOT5, PGUG_04888, PGUG_05334, PGUG_05555 -> Mixed, incl. Cellular bud neck septin ring, and SMN-Sm protein complex
PGUG_02814, PGUG_03795, PGUG_04140, LOT5, PGUG_04888 -> Mixed, incl. Protein arginine N-methyltransferase, and SMN-Sm protein complex
ATP25, PGUG_00097, PGUG_01642, PGUG_02295, PGUG_02298, PGUG_02511, PGUG_02582, PGUG_03420, PGUG_03632, PGUG_03941, PGUG_03945, PGUG_04002, PGUG_04066, PGUG_04873, PGUG_05534 -> Maltose transmembrane transporter activity, and Inositol transporters
ATP25, PGUG_02295, PGUG_02298, PGUG_02511, PGUG_02582, PGUG_03941, PGUG_04002, PGUG_04066, PGUG_04873, PGUG_05534 -> Mixed, incl. Maltose transmembrane transporter activity, and HAD-superfamily hydrolase, subfamily IIA, CECR5
PGUG_02433, PGUG_03679, PGUG_04603, PGUG_04912, PGUG_05114 -> Alternative NADH dehydrogenase, and Oxaloacetate transport
NPR3, PGUG_00169, PGUG_00393, PGUG_00420, PGUG_00565, PGUG_00636, PGUG_00762, PGUG_00816, PGUG_00867, PGUG_00891, PGUG_00972, PGUG_00974, PGUG_01049, PGUG_01067, PGUG_01084, PGUG_01359, PGUG_01370, PGUG_01517, PGUG_01621, PGUG_01723, PGUG_01792, PGUG_01864, PGUG_01913, PGUG_02004, PGUG_02040, PGUG_02049, PGUG_02281, VMA21, PGUG_02758, PGUG_02864, PGUG_03213, SEC11, PGUG_03335, PGUG_03635, PGUG_03983, PGUG_04036, PGUG_04134, PGUG_04169, PGUG_04384, PGUG_04385, PGUG_04688, PGUG_05069, PGUG_05070, PGUG_05131, PGUG_05463, PGUG_05500, PGUG_05564, PGUG_05720, PGUG_05792 -> Amino acids regulate mTORC1, and Amino acid transporter, transmembrane domain
NPR3, PGUG_00169, PGUG_00393, PGUG_00420, PGUG_00565, PGUG_00762, PGUG_00816, PGUG_00867, PGUG_00974, PGUG_01084, PGUG_01359, PGUG_01370, PGUG_01621, PGUG_01723, PGUG_01792, PGUG_01913, PGUG_02040, PGUG_02049, VMA21, PGUG_02758, PGUG_02864, PGUG_03213, SEC11, PGUG_03635, PGUG_03983, PGUG_04036, PGUG_04169, PGUG_04384, PGUG_04385, PGUG_04688, PGUG_05069, PGUG_05070, PGUG_05131, PGUG_05463, PGUG_05500, PGUG_05564, PGUG_05720 -> Amino acids regulate mTORC1, and Signal peptide processing
PGUG_00169, PGUG_00393, PGUG_00420, PGUG_00565, PGUG_00816, PGUG_00867, PGUG_01084, PGUG_01359, PGUG_01621, PGUG_01723, PGUG_01792, PGUG_02040, PGUG_02049, VMA21, PGUG_02758, PGUG_02864, PGUG_03213, PGUG_04036, PGUG_04169, PGUG_04688, PGUG_05463, PGUG_05500 -> Insulin receptor recycling, and Proton-transporting V-type ATPase complex assembly
PGUG_00420, PGUG_00565, PGUG_00816, PGUG_00867, PGUG_01084, PGUG_01359, PGUG_01621, PGUG_01723, PGUG_01792, PGUG_02049, PGUG_02864, PGUG_03213, PGUG_04036, PGUG_04169, PGUG_04688, PGUG_05463 -> Insulin receptor recycling
PGUG_00420, PGUG_00565, PGUG_00816, PGUG_00867, PGUG_01084, PGUG_01359, PGUG_01621, PGUG_01723, PGUG_03213, PGUG_04169, PGUG_05463 -> Insulin receptor recycling
PGUG_00420, PGUG_01084, PGUG_01621, PGUG_01723, PGUG_05463 -> Proton-transporting V-type ATPase, V1 domain
NPR3, PGUG_00762, PGUG_01913, PGUG_03983, PGUG_04384, PGUG_04385, PGUG_05069, PGUG_05070, PGUG_05131, PGUG_05564, PGUG_05720 -> Positive regulation of TOR signaling, and GATOR1 complex
NPR3, PGUG_01913, PGUG_03983, PGUG_05131, PGUG_05564, PGUG_05720 -> GATOR1 complex, and Gtr1/RagA G protein
PGUG_00636, PGUG_01864, PGUG_02281, PGUG_04134, PGUG_05792 -> L-tyrosine transmembrane transporter activity
PGUG_00010, PGUG_00247, PGUG_00301, PGUG_00387, PGUG_00806, PGUG_01215, PGUG_01237, PGUG_01240, PGUG_01241, PGUG_01255, PGUG_01830, PGUG_01892, PGUG_01893, PGUG_02210, PGUG_02224, PGUG_02718, PGUG_02845, PGUG_02893, PGUG_02985, PGUG_03126, PGUG_03594, PGUG_03631, PGUG_03834, PGUG_03835, PGUG_03928, PGUG_03935, PGUG_04003, PGUG_04259, PGUG_04273, PGUG_04365, PGUG_04612, PGUG_04843, PGUG_04891, PGUG_05018, PGUG_05021, PGUG_05056, PGUG_05139, PGUG_05190, PGUG_05196, PGUG_05293, PGUG_05340, PGUG_05389, PGUG_05665, PGUG_05859, PGUG_05860 -> Major facilitator, sugar transporter-like, and Chitin binding
PGUG_00010, PGUG_00247, PGUG_00301, PGUG_00387, PGUG_00806, PGUG_01215, PGUG_01237, PGUG_01830, PGUG_01892, PGUG_01893, PGUG_02210, PGUG_02224, PGUG_02845, PGUG_02985, PGUG_03126, PGUG_03594, PGUG_03631, PGUG_03834, PGUG_03835, PGUG_03928, PGUG_03935, PGUG_04259, PGUG_04273, PGUG_04612, PGUG_04843, PGUG_05021, PGUG_05056, PGUG_05139, PGUG_05190, PGUG_05196, PGUG_05293, PGUG_05340, PGUG_05389, PGUG_05665, PGUG_05859, PGUG_05860 -> Sugar/inositol transporter, and Mannose transmembrane transporter activity
PGUG_00010, PGUG_00247, PGUG_00301, PGUG_00387, PGUG_00806, PGUG_01215, PGUG_01237, PGUG_01830, PGUG_01892, PGUG_01893, PGUG_02210, PGUG_02224, PGUG_02985, PGUG_03126, PGUG_03594, PGUG_03631, PGUG_03834, PGUG_03835, PGUG_03928, PGUG_03935, PGUG_04259, PGUG_04843, PGUG_05021, PGUG_05139, PGUG_05190, PGUG_05196, PGUG_05293, PGUG_05340, PGUG_05665, PGUG_05859, PGUG_05860 -> Sugar/inositol transporter
PGUG_00010, PGUG_00247, PGUG_00301, PGUG_00387, PGUG_00806, PGUG_01830, PGUG_01892, PGUG_01893, PGUG_02210, PGUG_02224, PGUG_02985, PGUG_03126, PGUG_03594, PGUG_03631, PGUG_03834, PGUG_03835, PGUG_03928, PGUG_03935, PGUG_04843, PGUG_05139, PGUG_05190, PGUG_05196, PGUG_05293, PGUG_05665, PGUG_05859 -> Sugar transmembrane transporter activity, and Glucose transmembrane transport
PGUG_00010, PGUG_00301, PGUG_01830, PGUG_01892, PGUG_01893, PGUG_02210, PGUG_02224, PGUG_02985, PGUG_03126, PGUG_03594, PGUG_03631, PGUG_03834, PGUG_03835, PGUG_03928, PGUG_03935, PGUG_04843, PGUG_05139, PGUG_05665, PGUG_05859 -> Major facilitator, sugar transporter-like
PGUG_00010, PGUG_00301, PGUG_01892, PGUG_01893, PGUG_02985, PGUG_03126, PGUG_03594, PGUG_03631, PGUG_03834, PGUG_03835, PGUG_03928, PGUG_03935, PGUG_04843, PGUG_05665 -> Hexose transmembrane transport, and Mannose transmembrane transporter activity
PGUG_00010, PGUG_01892, PGUG_01893, PGUG_02985, PGUG_03631, PGUG_03935, PGUG_04843, PGUG_05665 -> Mixed, incl. Glucose transporter GLUT, and Glucose transmembrane transport
PGUG_01241, PGUG_02718, PGUG_02893, PGUG_04003, PGUG_05018 -> Glycosaminoglycan degradation, and Chitin binding
PGUG_00362, PGUG_00537, PGUG_00569, PGUG_00690, PGUG_00845, PGUG_00869, PGUG_01311, PGUG_01419, PGUG_01429, PGUG_01782, PGUG_01817, PGUG_02424, PGUG_02445, PGUG_02938, PGUG_03078, PGUG_03114, PGUG_04159, PGUG_04250, PGUG_04443, PGUG_04468, PGUG_04850, PGUG_04925, PGUG_05868 -> Neddylation, and Cullin
PGUG_00537, PGUG_00569, PGUG_00845, PGUG_01311, PGUG_01419, PGUG_01429, PGUG_01817, PGUG_02424, PGUG_02445, PGUG_02938, PGUG_03078, PGUG_03114, PGUG_04250, PGUG_04443, PGUG_05868 -> Mixed, incl. Protein neddylation, and SCF ubiquitin ligase complex
PGUG_00579, PGUG_01705, PGUG_02055, PGUG_02355, PGUG_05460 -> AFG1-like ATPase, and m-AAA complex
PGUG_00263, PGUG_00368, PGUG_00416, PGUG_00488, PGUG_00491, PGUG_00568, PGUG_00758, PGUG_01066, PGUG_01080, PGUG_01181, PGUG_01618, PGUG_01667, PGUG_01684, PGUG_01687, PGUG_01730, PGUG_01810, PGUG_01825, PGUG_01859, PGUG_01888, PGUG_02201, PGUG_02286, PGUG_02467, PGUG_02642, PGUG_02848, PGUG_03067, PGUG_03088, PGUG_03089, PGUG_03189, PGUG_03203, PGUG_03390, PGUG_03395, PGUG_03684, PGUG_03847, PGUG_03861, PGUG_03904, PGUG_04028, PGUG_04181, PGUG_04244, PGUG_04388, PGUG_04462, PGUG_04540, PGUG_04632, ROT1, PGUG_05219, PGUG_05324, PGUG_05332, PGUG_05364, PGUG_05406, PGUG_05432, PGUG_05493, PGUG_05506, PGUG_05618 -> Mostly uncharacterized, incl. Proteolipid membrane potential modulator, and Heat shock protein 9/12
PGUG_00263, PGUG_00368, PGUG_00416, PGUG_00488, PGUG_00491, PGUG_01080, PGUG_01181, PGUG_01618, PGUG_01667, PGUG_01684, PGUG_01810, PGUG_01859, PGUG_01888, PGUG_02201, PGUG_02467, PGUG_02848, PGUG_03067, PGUG_03088, PGUG_03089, PGUG_03189, PGUG_03203, PGUG_03390, PGUG_03395, PGUG_03684, PGUG_03847, PGUG_03861, PGUG_03904, PGUG_04244, PGUG_04388, PGUG_04462, PGUG_04540, PGUG_04632, PGUG_05219, PGUG_05324, PGUG_05332, PGUG_05406, PGUG_05618 -> Mostly uncharacterized, incl. Proteolipid membrane potential modulator, and Heat shock protein 9/12
PGUG_00263, PGUG_00368, PGUG_00416, PGUG_00488, PGUG_00491, PGUG_01080, PGUG_01181, PGUG_01618, PGUG_01667, PGUG_01684, PGUG_01859, PGUG_01888, PGUG_02201, PGUG_02467, PGUG_02848, PGUG_03067, PGUG_03088, PGUG_03089, PGUG_03189, PGUG_03203, PGUG_03390, PGUG_03847, PGUG_03861, PGUG_04244, PGUG_04462, PGUG_04540, PGUG_05219, PGUG_05324, PGUG_05332, PGUG_05406, PGUG_05618 -> Mostly uncharacterized, incl. Heat shock protein 9/12, and Protein of unknown function DUF4112
